Organism: Bifidobacterium choerinum. Proteins placed by automatic annotation (unreviewed entries).

Other members. Genes: BCHO_0601 (A0A087AIF4)

Pathway: tetrahydrofolate biosynthesis (cofactor biosynthesis) in Bifidobacterium choerinum.
